Organism: Natranaerobius thermophilus JW/NM-WN-LF. Proteins placed by automatic annotation (unreviewed entries).

Sub-pathway: NH(3) and pyruvate from L-alanine
Step 1 of 1: alanine dehydrogenase (EC 1.4.1.1). Genes: Nther_1670 (B2A502)
  L-alanine + NAD(+) + H2O = pyruvate + NH4(+) + NADH + H(+) [RHEA:18405]

Pathway: L-alanine degradation via dehydrogenase pathway (amino-acid degradation) in Natranaerobius thermophilus JW/NM-WN-LF.
